L-cysteine biosynthesis in Pseudoroseicyclus tamaricis

Class: Amino-acid biosynthesis. Proteins placed by automatic annotation (unreviewed entries).

Sub-pathway: L-cysteine from L-serine
Step 1 of 2: serine O-acetyltransferase (EC 2.3.1.30). Genes: cysE (GZA08_07650, A0A6B2JZP5)
  L-serine + acetyl-CoA = O-acetyl-L-serine + CoA [RHEA:24560]
